# Tyrosine metabolism - Vibrio cidicii
KEGG pathway vcid00350
Organism: Vibrio cidicii (Prokaryotes > Bacteria > other Gammaproteobacteria > Vibrio)
The steps and any description are KEGG's general ones. This genome's genes are matched to them by orthology.
Only part of this genome's gene assignments is listed here.
Class: Metabolism > Amino acid metabolism

Reactions
  L-Tyrosine <=> 3-(4-Hydroxyphenyl)pyruvate. L-Tyrosine + 2-Oxoglutarate <=> 3-(4-Hydroxyphenyl)pyruvate + L-Glutamate (R00734, EC 2.6.1.9). Catalysed by histidinol-phosphate aminotransferase: hisC (ACSEYT_05265).
  4-Maleylacetoacetate <=> 4-Fumarylacetoacetate (R03181, EC 5.2.1.2). Catalysed by maleylacetoacetate isomerase: maiA (ACSEYT_08035).
  3,4-Dihydroxyphenylethyleneglycol <=> 3,4-Dihydroxymandelaldehyde. 3,4-Dihydroxyphenylethyleneglycol + NAD+ <=> 3,4-Dihydroxymandelaldehyde + NADH + H+ (R04880, EC 1.1.1.1). Catalysed by S-(hydroxymethyl)glutathione dehydrogenase / alcohol dehydrogenase: ACSEYT_11315; acetaldehyde dehydrogenase / alcohol dehydrogenase: adhE (ACSEYT_04560).
